KBase model GCF_000219355.1: genome-scale metabolic model of Candidatus Midichloria mitochondrii IricVA

The model has 686 reactions, 696 metabolites and 269 genes. Metabolites by compartment: cytosol 672, extracellular space 24.
The model file names no subsystems; reactions are grouped by the subsystem or pathway that their identifiers have in BiGG, VMH, KEGG or MetaCyc, so a group may be only a fragment of its pathway.

Subsystems (reactions, genes):
- Reactions with no subsystem: 185, 119
- Glycerophospholipid metabolism: 51, 9
- Fatty acid biosynthesis: 29, 6
- Purine metabolism: 26, 7
- Exchange and demand reactions: 26, 0
- Pyrimidine metabolism: 23, 15
- Transport: 19, 11
- Lipopolysaccharide biosynthesis: 18, 6
- Porphyrin and chlorophyll metabolism: 17, 6
- Ubiquinone and other terpenoid-quinone biosynthesis: 15, 6
- Terpenoid backbone biosynthesis: 12, 7
- Folate biosynthesis: 11, 4
- Glycine, serine and threonine metabolism: 11, 6
- Citrate cycle (TCA cycle): 10, 8
- Pantothenate and CoA biosynthesis: 10, 5
- Lipopolysaccharide Biosynthesis / Recycling: 10, 0
- Glycolysis / Gluconeogenesis: 9, 9
- Riboflavin metabolism: 9, 1
- Alanine, aspartate and glutamate metabolism: 9, 5
- Valine, leucine and isoleucine degradation: 8, 2
- Nicotinate and nicotinamide metabolism: 8, 3
- Pentose phosphate pathway: 7, 2
- Lysine biosynthesis: 7, 3
- Cofactor and Prosthetic Group Biosynthesis: 6, 3
- Arginine and proline metabolism: 6, 0
- Streptomycin biosynthesis: 6, 1
- Peptidoglycan biosynthesis: 5, 2
- One carbon pool by folate: 5, 3
- Cysteine and methionine metabolism: 5, 1
- Amino sugar and nucleotide sugar metabolism: 5, 3
- Thiamine metabolism: 5, 3
- Inorganic Ion Transport and Metabolism: 4, 1
- Nitrogen metabolism: 4, 1
- Pyruvate metabolism: 4, 2
- Histidine metabolism: 4, 0
- Phenylalanine, tyrosine and tryptophan biosynthesis: 4, 0
- Glutathione metabolism: 3, 3
- Oxidative Phosphorylation: 3, 7
- Inositol phosphate metabolism: 3, 1
- Transport, Inner Membrane: 3, 3
- Methane metabolism: 3, 1
- D-Glutamine and D-glutamate metabolism: 3, 2
- Biotin metabolism: 3, 3
- Phenylalanine metabolism: 3, 0
- Tryptophan metabolism: 3, 0
- Aminobenzoate degradation: 3, 0
- Vitamin B6 metabolism: 2, 1
- Transport, Vacuolar: 2, 3
- superpathway of chorismate metabolism: 2, 1
- Citric Acid Cycle: 2, 3
- Fructose and mannose metabolism: 2, 2
- D-Alanine metabolism: 2, 1
- Caffeine metabolism: 2, 0
- beta-Alanine metabolism: 2, 0
- Benzoate degradation: 2, 0
- Valine, leucine, and isoleucine metabolism: 2, 0
- Valine, leucine and isoleucine biosynthesis: 2, 0
- Lipid A-core biosynthesis (E. coli K-12): 2, 0
- superpathway of (Kdo)2-lipid A biosynthesis: 1, 1
- (aminomethyl)phosphonate degradation: 1, 1
- Teichoic acid biosynthesis: 1, 1
- superpathway of phospholipid biosynthesis I (bacteria): 1, 2
- Pentose and glucuronate interconversions: 1, 1
- superoxide radicals degradation: 1, 1
- Lysine degradation: 1, 0
- Oxidoreduction of electron transfer metabolites: 1, 14
- rubber biosynthesis: 1, 1
- ATP biosynthesis: 1, 2
- ophiobolin F biosynthesis: 1, 1
- aerobic respiration I (cytochrome c): 1, 3
- Quinone Biosynthesis: 1, 1
- Carbon fixation pathways in prokaryotes: 1, 3
- superpathway of cytosolic glycolysis (plants), pyruvate dehydrogenase and TCA cycle: 1, 1
- Nucleotide Metabolism: 1, 1
- Lipids: 1, 0
- L-lysine biosynthesis I: 1, 0
- Glyoxylate and dicarboxylate metabolism: 1, 0
- Synthesis and degradation of ketone bodies: 1, 0
- Carbon fixation in photosynthetic organisms: 1, 0
- Sulfur metabolism: 1, 0
- long-chain fatty acid activation: 1, 0
- Proline Metabolism: 1, 0
- Channel-type facilitator: 1, 0
- Glycerolipid metabolism: 1, 0
- Threonine and Lysine Metabolism: 1, 0
- Fatty Acid Degradation: 1, 0
- C5-Branched dibasic acid metabolism: 1, 0
- Biosynthesis of vancomycin group antibiotics: 1, 0
- Tyrosine metabolism: 1, 0
- L-proline biosynthesis II (from arginine): 1, 0
- Alternate Carbon Metabolism: 1, 0
- S-methyl-5-thio-alpha-D-ribose 1-phosphate degradation II: 1, 0
- L-glutamate degradation V (via hydroxyglutarate): 1, 0
- Fatty acid synthesis: 1, 0
- Nucleotides and nucleic acids: 1, 0
- superpathway of branched chain amino acid biosynthesis: 1, 0
- Transport, extracellular: 1, 0

Biomass reaction GramNegativeBiomass auto biomass: 35.5403 H2O + 40.1102 ATP + 0.00309647 NAD + 0.00309647 NADP + 0.00309647 CoA + 0.00309647 FAD + 0.00309647 Pyridoxal phosphate + 0.00309647 S-Adenosyl-L-methionine + 0.219088 L-Glutamate + 0.00309647 Heme + 0.00309647 Mn2+ + 0.50987 Glycine + 0.00309647 Zn2+ + 0.427934 L-Alanine + 0.135407 GTP + 0.285438 L-Lysine + 0.200831 L-Aspartate + 0.00309647 GSH + 0.00309647 Sulfate + 0.246697 L-Arginine + 0.0841036 CTP + 0.219088 L-Glutamine + 0.179456 L-Serine + 0.00309647 TPP + 0.00309647 Cu2+ + 0.127801 L-Methionine + 0.0908319 UTP + 0.00309647 Ca2+ + 0.0472019 L-Tryptophan + 0.154519 L-Phenylalanine + 0.120677 L-Tyrosine + 0.0761465 L-Cysteine + 0.00309647 Tetrahydrofolate + 0.00309647 Cl- + 0.375389 L-Leucine + 0.020317 dATP + 0.00309647 Putrescine + 0.0792636 L-Histidine + 0.184355 L-Proline + 0.200831 L-Asparagine + 0.00309647 Co2+ + 0.352233 L-Valine + 0.211073 L-Threonine + 0.00309647 Calomide + 0.00309647 10-Formyltetrahydrofolate + 0.00309647 K+ + 0.00309647 Riboflavin + 0.0117288 dGTP + 0.00309647 Mg + 0.00309647 Spermidine + 0.241799 L-Isoleucine + 0.00309647 5-Methyltetrahydrofolate + 0.0117288 dCTP + 0.020317 TTP + 0.00309647 Siroheme + 0.0250106 Bactoprenyl diphosphate + 0.00309647 Fe2+ + 0.00309647 fe3 + 0.00309647 ACP + 0.00309647 2-Demethylmenaquinone 8 + 0.0250106 core oligosaccharide lipid A + 0.00309647 Menaquinone 8 + 0.010648 phosphatidylethanolamine dioctadecanoyl + 0.010648 Phosphatidylglycerol dioctadecanoyl + 0.00309647 Ubiquinone-8 + 0.0250106 Peptidoglycan polymer (n subunits) + 0.010648 Diisoheptadecanoylphosphatidylethanolamine + 0.010648 Dianteisoheptadecanoylphosphatidylethanolamine + 0.010648 Diisoheptadecanoylphosphatidylglycerol + 0.010648 Dianteisoheptadecanoylphosphatidylglycerol + 0.010648 Stearoylcardiolipin (B. subtilis) + 0.010648 Isoheptadecanoylcardiolipin (B. subtilis) + 0.010648 Anteisoheptadecanoylcardiolipin (B. subtilis) + Protein biosynthesis + DNA replication + RNA transcription => 40 ADP + 39.9969 Phosphate + 0.48461 PPi + 40 H+ + 0.00309647 Dimethylbenzimidazole + 0.00309647 Cobinamide + Biomass + 0.00309647 apo-ACP + 0.0250106 Peptidoglycan polymer (n-1 subunits)